AMP biosynthesis via salvage pathway in Enterococcus caccae ATCC BAA-1240

Class: Purine metabolism. Proteins placed by automatic annotation (unreviewed entries).

Sub-pathway: AMP from ADP
Step 1 of 1: adenylate kinase (EC 2.7.4.3). Genes: adk (UC7_00441, R3UAK1)
  AMP + ATP = 2 ADP [RHEA:12973]

Sub-pathway: AMP from adenine
Step 1 of 1: adenine phosphoribosyltransferase (EC 2.4.2.7). Genes: apt (UC7_02438, R3TS50)
  AMP + diphosphate = 5-phospho-alpha-D-ribose 1-diphosphate + adenine [RHEA:16609]
